CDP-diacylglycerol biosynthesis in Hephaestia caeni

Class: Phospholipid metabolism. Proteins placed by automatic annotation (unreviewed entries).

Sub-pathway: CDP-diacylglycerol from sn-glycerol 3-phosphate
Step 3 of 3: phosphatidate cytidylyltransferase (EC 2.7.7.41). Genes: DFR49_0337 (A0A397P8D1)
  a 1,2-diacyl-sn-glycero-3-phosphate + CTP + H(+) = a CDP-1,2-diacyl-sn-glycerol + diphosphate [RHEA:16229]
